Propanoate degradation in Streptomyces ficellus

Class: Organic acid metabolism. Proteins placed by automatic annotation (unreviewed entries).

Member: aconitate hydratase (EC 4.2.1.3). Genes: acnA (EIZ62_06760, A0A6I6FNP3)
  citrate = D-threo-isocitrate [RHEA:10336]
Member: 3-isopropylmalate dehydratase (EC 4.2.1.33). Genes: leuC (EIZ62_08620, A0A6I6FE14)
  (2R,3S)-3-isopropylmalate = (2S)-2-isopropylmalate [RHEA:32287]
